LPS lipid A biosynthesis in Photobacterium frigidiphilum

Class: Bacterial outer membrane biogenesis. Proteins placed by automatic annotation (unreviewed entries).

Member: UDP-N-acetylglucosamine diphosphorylase (EC 2.7.7.23); glucosamine-1-phosphate N-acetyltransferase (EC 2.3.1.157). Genes: glmU (C9J12_16010, A0A2T3JE89)
  N-acetyl-alpha-D-glucosamine 1-phosphate + UTP + H(+) = UDP-N-acetyl-alpha-D-glucosamine + diphosphate [RHEA:13509]
  alpha-D-glucosamine 1-phosphate + acetyl-CoA = N-acetyl-alpha-D-glucosamine 1-phosphate + CoA + H(+) [RHEA:13725]
Member: UDP-3-O-(3-hydroxymyristoyl)glucosamine N-acyltransferase (EC 2.3.1.191). Genes: lpxD (C9J12_21575, A0A2T3J9Z0)
  a UDP-3-O-[(3R)-3-hydroxyacyl]-alpha-D-glucosamine + a (3R)-hydroxyacyl-[ACP] = a UDP-2-N,3-O-bis[(3R)-3-hydroxyacyl]-alpha-D-glucosamine + holo-[ACP] + H(+) [RHEA:53836]
Member: lipid-A-disaccharide synthase (EC 2.4.1.182). Genes: lpxB (C9J12_21560, A0A2T3JA16)
  a lipid X + a UDP-2-N,3-O-bis[(3R)-3-hydroxyacyl]-alpha-D-glucosamine = a lipid A disaccharide + UDP + H(+) [RHEA:67828]
